RNA biosynthesis > transcriptional regulation > transcription factor (OFP)
Setaria viridis, MapMan bin assignment (PLAZA 5.0)

Identifier: 15.5.35
Parent bin: RNA biosynthesis > transcriptional regulation

Genes assigned to this bin (34):
- LOC117850204 (uncharacterized LOC117850204)
- LOC117850424 (transcription repressor OFP1)
- LOC117849054 (uncharacterized LOC117849054)
- LOC117845626 (uncharacterized LOC117845626)
- LOC140223351 (probable transcription repressor OFP9)
- LOC117834119 (uncharacterized LOC117834119)
- LOC117855102 (transcription repressor OFP2)
- LOC117837953 (transcription repressor OFP16)
- LOC117862854 (uncharacterized LOC117862854)
- LOC117845870 (uncharacterized LOC117845870)
- LOC117847975 (uncharacterized LOC117847975)
- LOC117855727 (uncharacterized LOC117855727)
- LOC117836985 (uncharacterized LOC117836985)
- LOC117847877 (uncharacterized LOC117847877)
- LOC117847779 (uncharacterized LOC117847779)
- LOC117847570 (transcription repressor OFP13)
- LOC117834120 (uncharacterized LOC117834120)
- LOC117855620 (uncharacterized LOC117855620)
- LOC117858054 (transcription repressor OFP14)
- LOC117855363 (transcription repressor OFP8)
- LOC117841017 (uncharacterized LOC117841017)
- LOC117863133 (uncharacterized LOC117863133)
- LOC117836864 (uncharacterized LOC117836864)
- LOC117862206 (uncharacterized LOC117862206)
- LOC117855668 (transcription repressor OFP15)
- LOC117856713 (uncharacterized LOC117856713)
- LOC117847840 (uncharacterized LOC117847840)
- LOC117862969 (uncharacterized LOC117862969)
- LOC117839815 (uncharacterized LOC117839815)
- LOC117855502 (uncharacterized LOC117855502)
- LOC117837006 (uncharacterized LOC117837006)
- LOC117862824 (uncharacterized LOC117862824)
- Sevir.5G125900
- LOC117843344 (uncharacterized LOC117843344)
